Glycine, serine, alanine, and threonine metabolism in Idiomarina atlantica MCCC 1A10513
Subsystem of EMBL GEMs Idiomarina atlantica MCCC 1A10513, a genome-scale metabolic model of Idiomarina atlantica MCCC 1A10513. It holds 3 reactions and 4 genes.
The model file names no subsystems; reactions are grouped by the subsystem or pathway that their identifiers have in BiGG, VMH, KEGG or MetaCyc, so a group may be only a fragment of its pathway.

1. Glycine C acetyltransferase  irreversible (GLYATi), EC 2.3.1.37
   L-2-Amino-3-oxobutanoate + CoA => Acetyl-CoA + Glycine  (cytosol)
   Genes: WP_034733930.1

2. L-allo-Threonine Aldolase (THRA2i), EC 4.1.2.5
   L-Allo-threonine => Acetaldehyde + Glycine  (cytosol)
   Genes: WP_034732484.1 or WP_034733414.1 or WP_034734028.1

3. Threonine aldolase (THRAi), EC 4.1.2.5
   L-Threonine => Acetaldehyde + Glycine  (cytosol)
   Genes: WP_034732484.1 or WP_034733414.1 or WP_034734028.1